Galactose metabolism in Candidatus Jettenia caeni

Class: Carbohydrate metabolism. Proteins placed by automatic annotation (unreviewed entries).

Other members. Genes: KSU1_A0088 (I3IGL0)
